A KEGG organism pathway
Organism: Micrococcus sp. KBS0714 (Prokaryotes > Bacteria > Actinomycetota > Micrococcus)
Genes are placed on KEGG's reference pathway by orthology. The organism may not use every step.

[Genes]
* B1A86_00000070: peptidylprolyl isomerase [K03767; EC 5.2.1.8]

This pathway is Viral life cycle - HIV-1 - Micrococcus sp. KBS0714.
KEGG pathway mick03250
Class: Genetic Information Processing > Information processing in viruses
